L-cysteine biosynthesis in Runella aurantiaca

Class: Amino-acid biosynthesis. Proteins placed by automatic annotation (unreviewed entries).

Sub-pathway: L-cysteine from L-serine
Step 2 of 2: cysteine synthase (EC 2.5.1.47). Genes: DVG78_10295 (A0A369IBG1)
  O-acetyl-L-serine + hydrogen sulfide = L-cysteine + acetate [RHEA:14829]
